# Two-component system - Pandoraea pulmonicola
KEGG pathway ppul02020
Organism: Pandoraea pulmonicola (Prokaryotes > Bacteria > Betaproteobacteria > Pandoraea)
The steps and any description are KEGG's general ones. This genome's genes are matched to them by orthology.
Class: Environmental Information Processing > Signal transduction

## Interactions and regulation (reference wiring, genes placed by orthology)
  Orthophosphate is linked to RO07_00080 [phoR] (relation type not given).
  RO07_00080 [phoR] activates RO07_00085 [phoB] by phosphorylation.
  Potassium cation is linked to RO07_02860 [envZ]/RO07_22835 [envZ]/RO07_02970 [envZ] (relation type not given).
  RO07_02860 [envZ]/RO07_22835 [envZ]/RO07_02970 [envZ] activates ompR/RO07_22830 [ompR] by phosphorylation.
  D-Glucose is linked to RO07_13195 [rcsC]/RO07_22050 [rcsC] (relation type not given).
  Copper is linked to RO07_03830 [cusS] (relation type not given).
  RO07_03830 [cusS] activates RO07_03835 [cusR] by phosphorylation.
  RO07_07820 [baeS] activates RO07_07825 [baeR] by phosphorylation.
  RO07_07825 [baeR] induces expression of RO07_16705 [mdtD].
  RO07_07825 [baeR] represses expression of RO07_02845 [mdtA], RO07_02840 [mdtB] and RO07_02835 [mdtC].
  Potassium cation activates RO07_23770 [kdpD].
  RO07_23770 [kdpD] activates RO07_23765 [kdpE] by phosphorylation.
  RO07_23765 [kdpE] induces expression of RO07_23785 [kdpA], RO07_23780 [kdpB] and RO07_23775 [kdpC].
  RO07_07860 [tctE]/RO07_03470 [tctE] activates RO07_03475 [tctD]/RO07_07855 [tctD] by phosphorylation.
  RO07_19800 [glnD] activates RO07_15490 [glnB].
  RO07_15490 [glnB] activates RO07_19115 [glnL].
  RO07_19115 [glnL] activates RO07_19120 [glnG] by phosphorylation.
  RO07_19120 [glnG] induces expression of RO07_09355 [glnA]/RO07_19110 [glnA].
  Nitrogen is linked to RO07_19115 [glnL] and RO07_09250 [ntrY] (relation type not given).
  RO07_09250 [ntrY] activates RO07_09255 [ntrX] by phosphorylation.
  Succinate/(S)-Malate/L-Aspartate is linked to RO07_10825 [dctB] (relation type not given).
  RO07_10825 [dctB] activates RO07_10830 [dctD] by phosphorylation.
  RO07_10830 [dctD] induces expression of RO07_10820 [dctA]/RO07_00170 [dctA].
  RO07_11220 [rpoN] induces expression of RO07_04870 [pilA].
  The complex of RO07_08125 [cheA]/RO07_14110 [cheA] + RO07_08115 [aer] group (RO07_08115 [aer], RO07_23135 [tsr], RO07_21530 [tsr], RO07_22190 [tsr], RO07_08110 [tsr], RO07_14495 [mcp], RO07_08715 [mcp], RO07_19045 [mcp], RO07_04990 [mcp]) + RO07_08120 [cheW] activates RO07_08085 [cheY]/RO07_08130 [cheY]/RO07_14130 [cheY] and RO07_08090 [cheB] by phosphorylation.
  RO07_08090 [cheB] inhibits RO07_08115 [aer] group by demethylation.
  RO07_08100 [cheR] activates RO07_08115 [aer] group by methylation.
  The complex of RO07_08985 [wspA] + RO07_08990 [wspB]/RO07_09000 [wspD] + RO07_09005 [wspE] activates RO07_09015 [wspR] and RO07_09010 [wspF] by phosphorylation.
  RO07_09010 [wspF] inhibits RO07_08985 [wspA] by demethylation.
  RO07_09015 [wspR] is linked to 3',5'-Cyclic diGMP (relation type not given).
  RO07_08995 [wspC] activates RO07_08985 [wspA] by methylation.
  RO07_12945 [ssrB] induces expression of RO07_12945 [ssrB].
  RO07_09520 [regB] activates RO07_09515 [regA] by phosphorylation.
  RO07_09515 [regA] induces expression of RO07_07500 [CYC]/RO07_14975 [CYC]/RO07_03675 [CYC], RO07_06440 [UQCRFS1], RO07_06435 [CYTB], RO07_06430 [CYC1], RO07_11075 [cydA]/RO07_24210 [cydA], RO07_11070 [cydB]/RO07_24215 [cydB] and RO07_11065 [cydX].
  RO07_08040 [flgM]/RO07_13360 [flgM]/RO07_14320 [flgM] inhibits RO07_08055 [fliA]/RO07_13355 [fliA]/RO07_14305 [fliA].

## Genes
  RO07_00080: phosphate regulon sensor histidine kinase PhoR [K07636; EC 2.7.13.3]
  RO07_00085: phosphate regulon transcriptional regulatory protein PhoB [K07657]
  RO07_00110: phosphate ABC transporter substrate-binding protein PstS [K02040]
  RO07_02860: two-component sensor histidine kinase [K07638; EC 2.7.13.3]
  RO07_22835: two-component sensor histidine kinase [K07638; EC 2.7.13.3]
  RO07_02970: hypothetical protein [K07638; EC 2.7.13.3]
  ompR (RO07_02850): two-component system response regulator OmpR [K07659]
  RO07_22830: two-component system response regulator OmpR [K07659]
  RO07_01770: peptidase [K04771; EC 3.4.21.107]
  RO07_04155: serine peptidase [K04771; EC 3.4.21.107]
  RO07_07820: hypothetical protein [K07642; EC 2.7.13.3]
  RO07_07825: DNA-binding response regulator [K07664]
  RO07_02845: multidrug transporter subunit MdtA [K07799]
  RO07_02840: multidrug transporter subunit MdtC [K07788]
  RO07_02835: multidrug transporter subunit MdtC [K07789]
  RO07_16705: EmrB/QacA subfamily drug resistance transporter [K18326]
  RO07_03830: hypothetical protein [K07644; EC 2.7.13.3]
  RO07_03835: DNA-binding response regulator [K07665]
  RO07_08150: flagellar transcriptional activator FlhD [K02403]
  RO07_08145: transcriptional regulator FlhC [K02402]
  RO07_07875: hypothetical protein [K02406]
  RO07_13240: hypothetical protein [K02406]
  RO07_14390: hypothetical protein [K02406]
  RO07_08055: RNA polymerase sigma factor FliA [K02405]
  RO07_13355: RNA polymerase sigma factor FliA [K02405]
  RO07_14305: hypothetical protein [K02405]
  RO07_08140: flagellar motor stator protein MotA [K02556]
  RO07_13250: flagellar motor stator protein MotA [K02556]
  RO07_14310: hypothetical protein [K02556]
  RO07_23770: two-component system sensor histidine kinase KdbD [K07646; EC 2.7.13.3]
  RO07_23765: DNA-binding response regulator [K07667]
  RO07_23785: potassium-transporting ATPase subunit KdpA [K01546]
  RO07_23780: potassium-transporting ATPase subunit B [K01547; EC 7.2.2.6]
  RO07_23775: potassium-transporting ATPase subunit C [K01548]
  RO07_07860: histidine kinase [K07649; EC 2.7.13.3]
  RO07_03470: histidine kinase [K07649; EC 2.7.13.3]
  RO07_03475: DNA-binding response regulator [K07774]
  RO07_07855: DNA-binding response regulator [K07774]
  RO07_11050: cytochrome C oxidase subunit I [K02259; EC 1.17.99.9]
  RO07_08530: chromosomal replication initiation protein DnaA [K02313]
  RO07_06100: D-alanine--poly(phosphoribitol) ligase [K03367; EC 6.1.1.13]
  RO07_06105: acyl carrier protein [K14188; EC 6.1.1.13]
  RO07_07295: hypothetical protein [K14205; EC 2.3.2.3]
  RO07_02350: efflux transporter periplasmic adaptor subunit [K18094]
  RO07_02345: multidrug efflux RND transporter permease [K18095]
  RO07_10090: D-alanyl-D-alanine dipeptidase [K08641; EC 3.4.13.22]
  RO07_07145: citryl-CoA lyase [K01644; EC 4.1.3.34]
  RO07_21520: aldolase [K01644; EC 4.1.3.34]
  RO07_21510: malate permease [K11616]
  RO07_07135: malate permease [K11616]
  RO07_09170: DNA-binding response regulator [K07684]
  RO07_07865: hypothetical protein [K07675; EC 2.7.13.3]
  RO07_13195: hypothetical protein [K07677; EC 2.7.13.3]
  RO07_22050: hypothetical protein [K07677; EC 2.7.13.3]
  RO07_02825: hypothetical protein [K07687]
  RO07_13190: hypothetical protein [K07687]
  RO07_22055: hypothetical protein [K07687]
  RO07_07870: DNA-binding response regulator [K07689]
  RO07_08790: class C beta-lactamase [K01467; EC 3.5.2.6]
  RO07_22110: hypothetical protein [K27078]
  RO07_22125: hypothetical protein [K27078]
  RO07_22115: hypothetical protein [K07346]
  RO07_22120: hypothetical protein [K07347]
  RO07_10025: pilus assembly protein PilA [K02651]
  RO07_23050: hypothetical protein [K02651]
  RO07_23055: pilus assembly protein [K02651]
  RO07_10010: Flp pilus assembly protein CpaB [K02279]
  RO07_23035: Flp pilus assembly protein CpaB [K02279]
  RO07_23030: hypothetical protein [K02280]
  RO07_10005: secretin [K02280]
  RO07_09980: hypothetical protein [K02282]
  RO07_23025: hypothetical protein [K02282]
  RO07_09975: pilus assembly protein CpaF [K02283; EC 7.4.2.8]
  RO07_23020: pilus assembly protein CpaF [K02283; EC 7.4.2.8]
  RO07_09970: pilus assembly protein TadB [K12510]
  RO07_23015: hypothetical protein [K12510]
  RO07_09965: type II secretion system protein [K12511]
  RO07_23010: pilus assembly protein TadC [K12511]
  RO07_25470: hypothetical protein [K27079]
  RO07_22995: hypothetical protein [K27080]
  RO07_19800: [protein-PII] uridylyltransferase [K00990; EC 2.7.7.59]
  RO07_15490: transcriptional regulator [K04751]
  RO07_19115: PAS domain-containing sensor histidine kinase [K07708; EC 2.7.13.3]
  RO07_19120: nitrogen regulation protein NR(I) [K07712]
  RO07_09355: glutamine synthetase [K01915; EC 6.3.1.2]
  RO07_19110: type I glutamate--ammonia ligase [K01915; EC 6.3.1.2]
  RO07_09250: PAS domain-containing sensor histidine kinase [K13598; EC 2.7.13.3]
  RO07_09255: two-component system response regulator [K13599]
  RO07_15885: Short chain fatty acid transporter [K02106]
  RO07_10510: acetyl-CoA acetyltransferase [K00626; EC 2.3.1.9]
  RO07_02520: acetyl-CoA acetyltransferase [K00626; EC 2.3.1.9]
  RO07_22425: acetyl-CoA acetyltransferase [K00626; EC 2.3.1.9]
  RO07_22905: acetyl-CoA acetyltransferase [K00626; EC 2.3.1.9]
  RO07_22930: acetyl-CoA acetyltransferase [K00626; EC 2.3.1.9]
  RO07_21640: hypothetical protein [K08478]
  RO07_10825: two-component sensor histidine kinase [K10125; EC 2.7.13.3]
  RO07_10830: sigma-54-dependent Fis family transcriptional regulator [K10126]
  RO07_10820: C4-dicarboxylate transporter DctA [K11103]
  RO07_00170: C4-dicarboxylate transporter DctA [K11103]
  RO07_11220: RNA polymerase factor sigma-54 [K03092]
  RO07_04870: hypothetical protein [K02650]
  RO07_08100: chemotaxis protein CheR [K00575; EC 2.1.1.80]
  RO07_14495: chemotaxis protein [K03406]
  RO07_08715: chemotaxis protein [K03406]
  RO07_19045: chemotaxis protein [K03406]
  RO07_04990: hypothetical protein [K03406]
  RO07_23135: hypothetical protein [K05874]
  RO07_21530: hypothetical protein [K05874]
  RO07_22190: chemotaxis protein [K05874]
  RO07_08110: hypothetical protein [K05874]
  RO07_08115: hypothetical protein [K03776]
  RO07_08120: chemotaxis protein CheW [K03408]
  RO07_08125: chemotaxis protein CheA [K03407; EC 2.7.13.3]
  RO07_14110: chemotaxis protein CheA [K03407; EC 2.7.13.3]
  RO07_08085: two-component system response regulator [K03413]
  RO07_08130: two-component system response regulator [K03413]
  RO07_14130: two-component system response regulator [K03413]
  RO07_08090: chemotaxis response regulator protein-glutamate methylesterase [K03412; EC 3.1.1.61, 3.5.1.44]
  RO07_08995: hypothetical protein [K13486]
  RO07_08985: chemotaxis protein [K13487]
  RO07_08990: chemotaxis protein CheW [K13488]
  RO07_09000: hypothetical protein [K13489]
  RO07_09005: hybrid sensor histidine kinase/response regulator [K13490]
  RO07_09010: chemotaxis response regulator protein-glutamate methylesterase [K13491; EC 3.1.1.61]
  RO07_09015: diguanylate cyclase response regulator [K11444; EC 2.7.7.65]
  RO07_15015: C4-dicarboxylate ABC transporter [K11690]
  RO07_12945: DNA-binding response regulator [K14979]
  artP (RO07_12695): arginine transporter ATP-binding subunit [K10004; EC 7.4.2.1]
  RO07_12690: amino acid ABC transporter permease [K10002]
  RO07_12685: amino acid ABC transporter permease [K10003]
  RO07_12680: ABC transporter [K10001]
  RO07_09920: ABC transporter [K10001]
  RO07_24035: Crp/Fnr family transcriptional regulator [K10914]
  RO07_09520: two-component sensor histidine kinase [K15011; EC 2.7.13.3]
  RO07_09515: two-component system response regulator [K15012]
  RO07_06440: ubiquinol-cytochrome c reductase iron-sulfur subunit [K00411; EC 7.1.1.8]
  RO07_06435: cytochrome B [K00412]
  RO07_06430: cytochrome C [K00413]
  RO07_07500: cytochrome C [K08738]
  RO07_14975: hypothetical protein [K08738]
  RO07_03675: cytochrome C [K08738]
  RO07_11075: cytochrome d terminal oxidase subunit 1 [K00425; EC 7.1.1.7]
  RO07_24210: hypothetical protein [K00425; EC 7.1.1.7]
  RO07_11070: cytochrome d ubiquinol oxidase subunit II [K00426; EC 7.1.1.7]
  RO07_24215: cytochrome d ubiquinol oxidase subunit II [K00426; EC 7.1.1.7]
  RO07_11065: cyd operon protein YbgT [K00424; EC 7.1.1.7]
  RO07_04765: hypothetical protein [K12340]
  RO07_17685: phosphotyrosine protein phosphatase [K25307; EC 3.1.3.48]
  RO07_06140: UDP-N-acetylglucosamine 2-epimerase [K01791; EC 5.1.3.14]
  RO07_07130: RNA polymerase subunit sigma [K23514]
  RO07_07125: hypothetical protein [K07165]
  RO07_20775: hypothetical protein [K07165]
  RO07_21375: hypothetical protein [K07165]
  RO07_15905: hypothetical protein [K07165]
  RO07_15930: hypothetical protein [K07165]
  RO07_00030: hypothetical protein [K07165]
  RO07_23955: hypothetical protein [K07165]
  RO07_08040: flagellar biosynthesis anti-sigma factor FlgM [K02398]
  RO07_13360: hypothetical protein [K02398]
  RO07_14320: flagellar biosynthesis anti-sigma factor FlgM [K02398]
